Serine biosynthesis in Fibrella ES10-3-2-2

Genome GCF_002108455.1 (Bacteroidota); 3 of 4 orthologous groups present.

- SerA, Phosphoglycerate dehydrogenase (COG0111; EC 1.1.1.95): A6C57_RS15460 (WP_085412969.1, 315 aa), A6C57_RS24115 (WP_085414622.1, 643 aa)
- SerB, Phosphoserine phosphatase (COG0560; EC 3.1.3.3): A6C57_RS24115 (WP_085414622.1, 643 aa)
- GlyA, Glycine/serine hydroxymethyltransferase (COG0112; EC 2.1.2.1): A6C57_RS04425 (WP_085414991.1, 435 aa)
Not found in this genome: SerC (COG1932)
